A KEGG organism pathway
Organism: Burkholderia thailandensis E254 (Prokaryotes > Bacteria > Betaproteobacteria > Burkholderia)
Derived from the reference map by orthology, which does not show that the pathway is active here.

Reactions:
(2-Aminobenzoyl)acetyl-CoA => (2-Aminobenzoyl)acetate. (2-Aminobenzoyl)acetyl-CoA + H2O <=> (2-Aminobenzoyl)acetate + CoA (R11542, EC 3.1.2.32). Catalysed by 2-aminobenzoylacetyl-CoA thioesterase: BTN_4338.
Chorismate => Anthranilate. Chorismate + L-Glutamine <=> Anthranilate + Pyruvate + L-Glutamate (R00986, EC 4.1.3.27). Catalysed by anthranilate synthase component I: trpE (BTN_609); anthranilate synthase component II: BTN_610.

The pathway described above: Phenazine biosynthesis - Burkholderia thailandensis E254
KEGG pathway bthe00405
Class: Metabolism > Biosynthesis of other secondary metabolites
